A KEGG organism pathway
Organism: Providencia hangzhouensis (Prokaryotes > Bacteria > Enterobacteria > Providencia)
Genes are placed on KEGG's reference pathway by orthology. The organism may not use every step.

[Reactions]
* Anthraniloyl-CoA => 2-Amino-5-oxocyclohex-1-enecarbonyl-CoA. Anthraniloyl-CoA + Oxygen + 2 NADH + 2 H+ <=> 2-Amino-5-oxocyclohex-1-enecarbonyl-CoA + H2O + 2 NAD+ (R03998, EC 1.14.13.40). Catalysed by anthraniloyl-CoA monooxygenase: PZ638_02305.
* Anthraniloyl-CoA => 2-Amino-5-oxocyclohex-1-enecarbonyl-CoA. Anthraniloyl-CoA + Oxygen + 2 NADPH + 2 H+ <=> 2-Amino-5-oxocyclohex-1-enecarbonyl-CoA + H2O + 2 NADP+ (R03999, EC 1.14.13.40). Catalysed by anthraniloyl-CoA monooxygenase: PZ638_02305.
* Benzoyl phosphate => Benzoate. Benzoyl phosphate + H2O <=> Benzoate + Orthophosphate (R01421, EC 3.6.1.7). Catalysed by acylphosphatase: PZ638_14060.
* Phenol => 4-Hydroxybenzoate. 4-Hydroxybenzoate <=> Phenol + CO2 (R01238, EC 4.1.1.61). Catalysed by flavin prenyltransferase: PZ638_08065.
* Crotonoyl-CoA => (S)-3-Hydroxybutanoyl-CoA. (S)-3-Hydroxybutanoyl-CoA <=> Crotonoyl-CoA + H2O (R03026, EC 4.2.1.17). Catalysed by enoyl-CoA hydratase: paaF (PZ638_00875).
* Benzonitrile => Benzoate. Benzonitrile + 2 H2O <=> Benzoate + Ammonia (R05591, EC 3.5.5.1). Catalysed by nitrilase: PZ638_02320.

The pathway described above: Aminobenzoate degradation - Providencia hangzhouensis
KEGG pathway phag00627
Class: Metabolism > Xenobiotics biodegradation and metabolism
